Pathway: Naphthalene degradation - Mycolicibacterium phocaicum
KEGG pathway mphu00626
Organism: Mycolicibacterium phocaicum (Prokaryotes > Bacteria > Actinomycetota > Mycolicibacterium)
Projected from a reference pathway through KEGG orthologs, so not all of it need apply to this organism.
Class: Metabolism > Xenobiotics biodegradation and metabolism

[Reactions]
  1-Hydroxymethylnaphthalene => 1-Naphthaldehyde. 1-Hydroxymethylnaphthalene + NAD+ <=> 1-Naphthaldehyde + NADH + H+ (R06917, EC 1.1.1.1). Catalysed by alcohol dehydrogenase: MPHO_44640, MPHO_03770; S-(hydroxymethyl)glutathione dehydrogenase / alcohol dehydrogenase: MPHO_01270, MPHO_31250, MPHO_34870; alcohol dehydrogenase, propanol-preferring: MPHO_52280, MPHO_03780, adhA (MPHO_10740).
  (2-Naphthyl)methanol => 2-Naphthaldehyde. (2-Naphthyl)methanol + NAD+ <=> 2-Naphthaldehyde + NADH + H+ (R06927, EC 1.1.1.1). Catalysed by alcohol dehydrogenase: MPHO_44640, MPHO_03770; S-(hydroxymethyl)glutathione dehydrogenase / alcohol dehydrogenase: MPHO_01270, MPHO_31250, MPHO_34870; alcohol dehydrogenase, propanol-preferring: MPHO_52280, MPHO_03780, adhA.
